Pectin degradation in Flavobacterium sinopsychrotolerans

Class: Glycan metabolism. Proteins placed by automatic annotation (unreviewed entries).

Sub-pathway: 2-dehydro-3-deoxy-D-gluconate from pectin
Step 1 of 5: pectinesterase (EC 3.1.1.11). Genes: SAMN04487942_0451 (A0A1H8I7V9)
  [(1->4)-alpha-D-galacturonosyl methyl ester](n) + n H2O = [(1->4)-alpha-D-galacturonosyl](n) + n methanol + n H(+) [RHEA:22380]
Step 4 of 5: 5-dehydro-4-deoxy-D-glucuronate isomerase (EC 5.3.1.17). Genes: kduI (SAMN04487942_0467, A0A1H8I802)
  5-dehydro-4-deoxy-D-glucuronate = 3-deoxy-D-glycero-2,5-hexodiulosonate [RHEA:23896]
